spermine and spermidine degradation III

Organism: Fragaria vesca subsp. Vesca
Source: Fvesca_vescaCyc enzyme list, placed on PMN pathways by enzyme name (computationally predicted pathway/genome database)

Identifier: PWY-6441
Synonyms: polyamine degradation III
Pathway class: Spermine and Spermidine Degradation
Evidence in the reference record: computational

Summary (from the reference record of this pathway):
General Background Polyamines are widespread in both prokaryotes and eukaryotes, with spermine, spermidine, and putrescine being the most abundant ones. Polyamines play important roles in cell growth and differentiation, in responses to abiotic stress such as potassium deficiency, osmotic shock, drought and salt stress, and in plant-pathogen interactions. In plants, polyamines can be degraded via two routes, the so-called terminal catabolic pathway and the back-conversion pathway. In both cases, H2O2 was produced as a by-product. In the terminal catabolic pathway, plant apoplastic polyamine oxidases (PAOs) oxidize spermine and spermidine to 1,3-diaminopropane, H2O2 and the corresponding aminoaldehydes. These compounds cannot be converted directly to other polyamines. Therefore, this route is referred to as the terminal catabolic pathway [PMID 16406305]. In the back-conversion pathway, polyamines are interconverted. The peroxisome-localized PAOs oxidize spermine to spermidine, and consequently oxidize spermidine to putrescine [PMID 18583528]. Putrescine can be further degraded by putrescine oxidase (see putrescine degradation IV). About This Pathway In the back-conversion pathway, unlike in mammals where acetyl-derivatives of spermine and spemidine are the best substrates of PAOs, the plant PAOs characterized so far act much better on spermine and/or spermidine than their acetyl-derivatives [PMID 18583528, 18703589, 16778015].

Reactions in order:
1. spermine + dioxygen + H2O => spermidine + 3-aminopropanal + hydrogen peroxide (EC 1.5.3.17, 1.5.3.16; RXN-9015)
   enzyme: spermine oxidase, encoded by FvH4_6g38950, FvH4_7g01421, FvH4_7g01430, FvH4_7g01450, FvH4_2g37680, FvH4_2g39110, FvH4_7g18750, FvH4_3g20840, FvH4_1g27430
2. spermidine + dioxygen + H2O => putrescine + 3-aminopropanal + hydrogen peroxide (EC 1.5.3.17; RXN-12089)
   enzyme: spermidine oxidase, encoded by FvH4_6g38950, FvH4_7g01421, FvH4_7g01430, FvH4_7g01450, FvH4_2g37680, FvH4_2g39110, FvH4_7g18750, FvH4_3g20840, FvH4_1g27430

Genes (9): FvH4_6g38950, FvH4_7g01421, FvH4_7g01430, FvH4_7g01450, FvH4_2g37680, FvH4_2g39110, FvH4_7g18750, FvH4_3g20840, FvH4_1g27430
